Pathway: Secondary bile acid biosynthesis - Acinetobacter bouvetii
KEGG pathway abou00121
Organism: Acinetobacter bouvetii (Prokaryotes > Bacteria > other Gammaproteobacteria > Acinetobacter)
Derived from the reference map by orthology, which does not show that the pathway is active here.
Class: Metabolism > Lipid metabolism

[Genes]
hdhA (ACBO_29550): 7-alpha-hydroxysteroid dehydrogenase [K00076; EC 1.1.1.159]
